FAD biosynthesis in Hyphomonas chukchiensis

Class: Cofactor biosynthesis. Proteins placed by automatic annotation (unreviewed entries).

Sub-pathway: FAD from FMN
Step 1 of 1: FAD synthase (EC 2.7.7.2); riboflavin kinase (EC 2.7.1.26). Genes: HY30_17215 (A0A062UJ74)
  FMN + ATP + H(+) = FAD + diphosphate [RHEA:17237]
  riboflavin + ATP = FMN + ADP + H(+) [RHEA:14357]
